XMP biosynthesis via de novo pathway in Microcebus murinus

Class: Purine metabolism. Proteins placed by automatic annotation (unreviewed entries).

Sub-pathway: XMP from IMP
Step 1 of 1: IMP dehydrogenase (EC 1.1.1.205). Genes: IMPDH2 (A0A8B7GTP1), IMPDH1 (A0A8C5VNF0)
  IMP + NAD(+) + H2O = XMP + NADH + H(+) [RHEA:11708]
